PpGpp biosynthesis in Microbacterium sediminis

Class: Purine metabolism. Proteins placed by automatic annotation (unreviewed entries).

Sub-pathway: ppGpp from GTP
Step 1 of 2: GTP diphosphokinase (EC 2.7.6.5). Genes: A7J15_01135 (A0A1B9NGF4)
  GTP + ATP = guanosine 3'-diphosphate 5'-triphosphate + AMP [RHEA:22088]
